Dca51071 targets
Dianthus caryophyllus, PlantRegMap

Method: promoter scan with the factor's binding motif, no further support

Genes with the motif in their promoter (403):
Dca36206, Dca46617, Dca54724, Dca878, Dca53216, Dca19046, Dca42911, Dca18692, Dca14366, Dca10986, Dca41044, Dca32205, Dca50450, Dca30480, Dca23601, Dca33473, Dca24546, Dca477, Dca5259, Dca10493, Dca58839, Dca50873, Dca36566, Dca23031, Dca43069,
Dca667, Dca51374, Dca3424, Dca45374, Dca29616, Dca58975, Dca47350, Dca45474, Dca1095, Dca8815, Dca7812, Dca14668, Dca1107, Dca32503, Dca30037, Dca14536, Dca37389, Dca61214, Dca35947, Dca37311, Dca35202, Dca9606, Dca40941, Dca38834, Dca16123,
Dca60874, Dca24919, Dca47251, Dca48736, Dca33648, Dca38270, Dca60669, Dca37894, Dca59913, Dca47379, Dca20910, Dca27622, Dca19141, Dca17602, Dca18805, Dca25176, Dca15764, Dca32427, Dca48402, Dca51375, Dca9380, Dca53462, Dca21350, Dca12595, Dca2721,
Dca56310, Dca6242, Dca58279, Dca48283, Dca53022, Dca7196, Dca52251, Dca56732, Dca40338, Dca34454, Dca27292, Dca19720, Dca8520, Dca38385, Dca19666, Dca5765, Dca32657, Dca2102, Dca6891, Dca39279, Dca46222, Dca60026, Dca53653, Dca30797, Dca38522,
Dca24978, Dca23409, Dca49468, Dca6402, Dca17686, Dca4721, Dca46542, Dca538, Dca22330, Dca40189, Dca57506, Dca43236, Dca10728, Dca58099, Dca37124, Dca32702, Dca15954, Dca20597, Dca23235, Dca30372, Dca39177, Dca24713, Dca43707, Dca4727, Dca15241,
Dca38460, Dca55910, Dca48976, Dca37853, Dca34006, Dca26993, Dca43062, Dca12546, Dca46383, Dca61262, Dca43181, Dca15038, Dca13739, Dca52838, Dca6505, Dca53300, Dca16337, Dca33988, Dca19081, Dca42307, Dca35627, Dca12780, Dca53088, Dca24970, Dca46845,
Dca15040, Dca3686, Dca44840, Dca15719, Dca56684, Dca29070, Dca47390, Dca60265, Dca56096, Dca56621, Dca26114, Dca38405, Dca49387, Dca50724, Dca23589, Dca4981, Dca3018, Dca30038, Dca37798, Dca15966, Dca9036, Dca34061, Dca14247, Dca33742, Dca45289,
Dca29695, Dca3076, Dca16936, Dca32573, Dca51033, Dca14064, Dca32520, Dca52997, Dca12135, Dca24390, Dca60448, Dca41538, Dca26746, Dca47866, Dca55745, Dca12803, Dca44676, Dca55631, Dca46014, Dca33489, Dca50300, Dca23957, Dca16237, Dca10667, Dca16367,
Dca45877, Dca18040, Dca54677, Dca51714, Dca53028, Dca6126, Dca28881, Dca16255, Dca52062, Dca43966, Dca24010, Dca522, Dca51046, Dca58571, Dca15046, Dca3998, Dca20182, Dca56913, Dca10852, Dca17046, Dca29943, Dca43179, Dca53828, Dca9460, Dca35318,
Dca16253, Dca22178, Dca7689, Dca18763, Dca1304, Dca57875, Dca20810, Dca1101, Dca55503, Dca44773, Dca54674, Dca42389, Dca12391, Dca6133, Dca33336, Dca56784, Dca53131, Dca49454, Dca32373, Dca25485, Dca11843, Dca6243, Dca53068, Dca36667, Dca15226,
Dca35018, Dca37314, Dca22537, Dca45417, Dca1052, Dca53026, Dca16338, Dca37008, Dca9140, Dca11207, Dca36878, Dca36497, Dca49029, Dca29703, Dca35536, Dca24163, Dca37140, Dca56647, Dca26941, Dca49842, Dca56654, Dca39874, Dca28483, Dca35279, Dca34857,
Dca52560, Dca53765, Dca592, Dca26792, Dca5263, Dca5401, Dca58255, Dca18500, Dca32664, Dca22437, Dca57823, Dca38995, Dca49811, Dca11385, Dca36482, Dca26462, Dca23460, Dca52369, Dca15668, Dca32321, Dca14846, Dca41661, Dca8737, Dca60150, Dca16622,
Dca41955, Dca16710, Dca41502, Dca38590, Dca31918, Dca1856, Dca521, Dca13395, Dca730, Dca24260, Dca57557, Dca15123, Dca24430, Dca56653, Dca29914, Dca29398, Dca34566, Dca38799, Dca288, Dca1223, Dca10087, Dca16590, Dca36310, Dca31092, Dca41413,
Dca29401, Dca5805, Dca7804, Dca19763, Dca1735, Dca33239, Dca15295, Dca2138, Dca57014, Dca51373, Dca4313, Dca29457, Dca44913, Dca9655, Dca20678, Dca29017, Dca44342, Dca49466, Dca26355, Dca6997, Dca35064, Dca41832, Dca35654, Dca18912, Dca56003,
Dca53183, Dca1328, Dca17576, Dca5640, Dca57142, Dca21750, Dca53917, Dca3796, Dca18266, Dca49533, Dca59696, Dca25270, Dca40775, Dca4576, Dca3887, Dca17948, Dca53367, Dca16243, Dca47400, Dca51961, Dca27167, Dca23620, Dca17571, Dca27612, Dca56235,
Dca43234, Dca9067, Dca39994, Dca22831, Dca55473, Dca4767, Dca60443, Dca15647, Dca10301, Dca47184, Dca14794, Dca40987, Dca37569, Dca12352, Dca39387, Dca16275, Dca51762, Dca16339, Dca7120, Dca2565, Dca20186, Dca3940, Dca16602, Dca537, Dca21538,
Dca56643, Dca37652, Dca51613
